# Cellular respiration > tricarboxylic acid cycle > 2-oxoglutarate dehydrogenase complex > dihydrolipoamide dehydrogenase component E3

Organism: Chenopodium quinoa
Source: MapMan bin assignment (MapMan store resource 546)

Genes assigned to this bin (2):
- aur62002588-ra
- aur62030011-ra

Identifier: 2.3.4.3
Parent bin: Cellular respiration > tricarboxylic acid cycle > 2-oxoglutarate dehydrogenase complex
